Type II secretion/Type IV pili in Nostoc PCC 7120 FACHB-418

Genome GCF_000009705.1 (Cyanobacteriota); 12 of 27 orthologous groups present.

- GspE, Type II secretion system/type IV pilus assembly ATPase GspE/PulE/PilB (COG2804): PCC7120DELTA_RS14035 (WP_010996600.1, 670 aa)
- GspF, Type II secretion system/type IV pilus membrane platform protein GspF/PulF/PilC (COG1459): PCC7120DELTA_RS14025 (WP_010996598.1, 407 aa)
- GspL, Type II secretion system/type IV pilus alignment protein GspL/PulL/PilM (COG4972): PCC7120DELTA_RS07000 (WP_010995202.1, 368 aa)
- GspM, Type II secretion system/type IV pilus alignment protein GspM/PulM/PilN (COG3166): PCC7120DELTA_RS07005 (WP_010995203.1, 255 aa)
- GspO, Type II secretion system/type IV prepilin peptidase GspO/PulO/PilD (COG1989): PCC7120DELTA_RS08405 (WP_010995487.1, 269 aa)
- GspO, Type II secretion system/type IV prepilin peptidase GspO/PulO/PilD (COG2165): PCC7120DELTA_RS04740 (WP_044520670.1, 178 aa), PCC7120DELTA_RS10620 (WP_010995933.1, 185 aa), PCC7120DELTA_RS10640 (WP_010995937.1, 231 aa), PCC7120DELTA_RS10650 (WP_010995939.1, 238 aa)
- ComE, Type II secretion system/DNA uptake membrane channel ComE/HofQ (COG4796): PCC7120DELTA_RS07015 (WP_010995205.1, 823 aa)
- PilO, Type II secretion system/type IV pilus alignment protein PilO (COG3167): PCC7120DELTA_RS07010 (WP_010995204.1, 253 aa)
- FimV, Type IV pilus assembly protein FimV (COG3170): PCC7120DELTA_RS24035 (WP_231865485.1, 175 aa)
- PilF, Type IV pilus assembly pilotin PilF, contains TPR repeats (COG3063): PCC7120DELTA_RS10295 (WP_010995868.1, 293 aa), PCC7120DELTA_RS15705 (WP_010996938.1, 924 aa)
- PilT, Type IV pilus retraction ATPase PilT/PilU (COG2805): PCC7120DELTA_RS14030 (WP_010996599.1, 372 aa), PCC7120DELTA_RS18385 (WP_010997480.1, 432 aa)
- PilW, Type IV pilus minor pilin/pseudopilin PilW (COG4966): PCC7120DELTA_RS10645 (WP_044522867.1, 339 aa)
Not found in this genome: EpsS (COG6003), FimT (COG4970), GspC (COG3031), GspD (COG1450), GspN (COG6001), GspS (COG6002), PulJ (COG4795), PilA (COG4969), PilE (COG4968), PilJ (COG6004), PilV (COG4967), PilX (COG4726), PilY1 (COG3419), PilX2 (COG6006), PilY2 (COG6005)
